A KEGG organism pathway
Organism: Anseongella ginsenosidimutans (Prokaryotes > Bacteria > Bacteroidota > Anseongella)
The steps and any description are KEGG's general ones. This genome's genes are matched to them by orthology.

## Reactions
* Benzoyl phosphate => Benzoate. Benzoyl phosphate + H2O <=> Benzoate + Orthophosphate (R01421, EC 3.6.1.7). Catalysed by acylphosphatase: FRZ59_00830.
* Phenol => 4-Hydroxybenzoate. 4-Hydroxybenzoate <=> Phenol + CO2 (R01238, EC 4.1.1.61). Catalysed by flavin prenyltransferase: FRZ59_15765.

Name of this pathway: Aminobenzoate degradation - Anseongella ginsenosidimutans
KEGG pathway agd00627
Class: Metabolism > Xenobiotics biodegradation and metabolism
